L-isoleucine biosynthesis in Thioflexithrix psekupsensis

Class: Amino-acid biosynthesis. Proteins placed by automatic annotation (unreviewed entries).

Sub-pathway: 2-oxobutanoate from L-threonine
Step 1 of 1: threonine ammonia-lyase (EC 4.3.1.19). Genes: ilvA (TPSD3_08155, A0A251X8F9)
  L-threonine = 2-oxobutanoate + NH4(+) [RHEA:22108]

Sub-pathway: L-isoleucine from 2-oxobutanoate
Step 1 of 4: acetolactate synthase (EC 2.2.1.6). Genes: TPSD3_15100 (A0A251X4J4), TPSD3_15105 (A0A251X4K2)
  2 pyruvate + H(+) = (2S)-2-acetolactate + CO2 [RHEA:25249]
Step 2 of 4: ketol-acid reductoisomerase (NADP(+)) (EC 1.1.1.86); ketol-acid reductoisomerase [NAD(P)(+)] (EC 1.1.1.383). Genes: ilvC (TPSD3_15095, A0A251X5K9)
  (2R)-2,3-dihydroxy-3-methylbutanoate + NADP(+) = (2S)-2-acetolactate + NADPH + H(+) [RHEA:22068]
  (2R,3R)-2,3-dihydroxy-3-methylpentanoate + NADP(+) = (S)-2-ethyl-2-hydroxy-3-oxobutanoate + NADPH + H(+) [RHEA:13493]
Step 3 of 4: dihydroxy-acid dehydratase (EC 4.2.1.9). Genes: ilvD (TPSD3_12985, A0A251X3T1)
  (2R)-2,3-dihydroxy-3-methylbutanoate = 3-methyl-2-oxobutanoate + H2O [RHEA:24809]
  (2R,3R)-2,3-dihydroxy-3-methylpentanoate = (S)-3-methyl-2-oxopentanoate + H2O [RHEA:27694]
Step 4 of 4: branched-chain-amino-acid transaminase (EC 2.6.1.42). Genes: ilvE (TPSD3_03880, A0A251XBN0)
  L-valine + 2-oxoglutarate = 3-methyl-2-oxobutanoate + L-glutamate [RHEA:24813]
  L-isoleucine + 2-oxoglutarate = (S)-3-methyl-2-oxopentanoate + L-glutamate [RHEA:24801]
  L-leucine + 2-oxoglutarate = 4-methyl-2-oxopentanoate + L-glutamate [RHEA:18321]
